# Bacterial secretion system - Selenomonas oralis ATCC 33150
KEGG pathway sora03070
Organism: Selenomonas oralis ATCC 33150 (Prokaryotes > Bacteria > other Bacillota > Selenomonadales)
Genes are placed on KEGG's reference pathway by orthology. The organism may not use every step.
Only part of this genome's gene assignments is listed here.
Class: Environmental Information Processing > Membrane transport

[Genes]
secG (ACRTGH_03390): preprotein translocase subunit SecG [K03075]
